Or8d2b
Organism: Mus musculus (translated from human by orthology)
Evidence: text mining, prediction, high-throughput screens or automatic expansion of pathway diagrams; not curated as such by hand
Identifier: Q9EQ98

Text-mined or predicted regulation:
- Transcription factors without a cited paper, each regulates transcription of Or8d2b: Stat1 [PAZAR, DoRothEA confidence D]